Proteasomal Pup-dependent pathway in Cellulosimicrobium protaetiae

Class: Protein degradation. Proteins placed by automatic annotation (unreviewed entries).

Other members. Genes: pafA (FIC82_011120, A0A6M5UDQ6), prcB (FIC82_011110, A0A6M5UF21), prcA (FIC82_011115, A0A6M5UH96), pup (FIC82_011105, A0A6M5UHI7)
